Organism: Cloacibacillus porcorum. Proteins placed by automatic annotation (unreviewed entries).

Sub-pathway: 3-deoxy-D-manno-octulosonate from D-ribulose 5-phosphate
Step 2 of 3: 3-deoxy-8-phosphooctulonate synthase (EC 2.5.1.55). Genes: kdsA (BED41_13260, A0A1B2I7N7)
  D-arabinose 5-phosphate + phosphoenolpyruvate + H2O = 3-deoxy-alpha-D-manno-2-octulosonate-8-phosphate + phosphate [RHEA:14053]

Pathway: 3-deoxy-D-manno-octulosonate biosynthesis (carbohydrate biosynthesis) in Cloacibacillus porcorum.
